Poly-(R)-3-hydroxybutanoate biosynthesis in Methylobacterium phyllostachyos

Class: Biopolymer metabolism. Proteins placed by automatic annotation (unreviewed entries).

Other members. Genes: SAMN05216360_1196 (A0A1H0IGC9), SAMN05216360_1195 (A0A1H0IGD5)
